# Cytoskeleton organisation > microfilament network > actin polymerisation > fimbrin actin-crosslinking factor

Organism: Citrus clementina
Source: MapMan bin assignment (PLAZA 5.0)

Genes assigned to this bin (3):
- LOC18051364 (fimbrin-5)
- LOC18052574 (fimbrin-2)
- LOC18054957 (fimbrin-1)

Identifier: 20.2.2.4
Parent bin: Cytoskeleton organisation > microfilament network > actin polymerisation
